Pathway: Purine metabolism - Salmo trutta (river trout)
KEGG pathway stru00230
Organism: Salmo trutta (river trout) (Eukaryotes > Animals > Fishes > other Teleostei)
Genes are placed on KEGG's reference pathway by orthology. The organism may not use every step.
Class: Metabolism > Nucleotide metabolism

## Adenine ribonucleotide degradation, AMP => Urate (module M00958, complete in this genome)
Step 1: AMP => IMP. AMP + H2O <=> IMP + Ammonia (R00181, EC 3.5.4.6). Catalysed by AMP deaminase: 115168225, ampd2b (115168692).
Step 2: IMP => Inosine. IMP + H2O <=> Inosine + Orthophosphate (R01126, EC 3.1.3.5). Catalysed by 5'-nucleotidase: 115147248, nt5m (115157956), 115159460, 115160616, 115160688, 115162416, 115172695, nt5c1aa (115174144), 115174597, 115178345, nt5c2a (115193855), 115197013, 115200466, 115204171; 5'-nucleotidase: 115172841, 115174945, 115194538.
Step 3: From the substrate of step 1: AMP => Adenosine. AMP + H2O <=> Adenosine + Orthophosphate (R00183, EC 3.1.3.5). Catalysed by 5'-nucleotidase: 115147248, nt5m, 115159460, 115160616, 115160688, 115162416, 115172695, nt5c1aa, 115174597, 115178345, nt5c2a, 115197013, 115200466, 115204171; 5'-nucleotidase: 115172841, 115174945, 115194538.
Step 4: Adenosine => Inosine. Adenosine + H2O <=> Inosine + Ammonia (R01560, EC 3.5.4.4). Catalysed by adenosine deaminase: 115167917; purine-nucleoside/S-methyl-5'-thioadenosine phosphorylase / adenosine deaminase: lacc1 (115161055); adenosine deaminase CECR1: ada2 (115197433), ada2b (115198927).
Step 5: Inosine <=> Hypoxanthine. Inosine + Orthophosphate <=> Hypoxanthine + alpha-D-Ribose 1-phosphate (R01863, EC 2.4.2.1). Catalysed by purine-nucleoside phosphorylase: 115150402, 115157506, 115208022; purine-nucleoside/S-methyl-5'-thioadenosine phosphorylase / adenosine deaminase: lacc1.
Step 6: Hypoxanthine => Xanthine. Hypoxanthine + NAD+ + H2O <=> Xanthine + NADH + H+ (R01768, EC 1.17.1.4). Catalysed by xanthine dehydrogenase/oxidase: xdh (115172967). Alternatively: Hypoxanthine + Oxygen + H2O <=> Xanthine + Hydrogen peroxide (R01769, EC 1.17.3.2). Catalysed by xanthine dehydrogenase/oxidase: xdh.
Step 7: Xanthine => Urate. Xanthine + NAD+ + H2O <=> Urate + NADH + H+ (R02103, EC 1.17.1.4). Catalysed by xanthine dehydrogenase/oxidase: xdh. Alternatively: Xanthine + H2O + Oxygen <=> Urate + Hydrogen peroxide (R02107, EC 1.17.3.2). Catalysed by xanthine dehydrogenase/oxidase: xdh.

## De novo purine biosynthesis, PRPP + glutamine => IMP (module M00048, complete in this genome)
Step 1: 5-Phospho-alpha-D-ribose 1-diphosphate + L-Glutamine => 5-Phosphoribosylamine. Reaction R01072. No gene is listed for this step.
Step 2: 5-Phosphoribosylamine => 5'-Phosphoribosylglycinamide. ATP + 5-Phosphoribosylamine + Glycine <=> ADP + Orthophosphate + 5'-Phosphoribosylglycinamide (R04144, EC 6.3.4.13). Catalysed by phosphoribosylamine--glycine ligase / phosphoribosylglycinamide formyltransferase / phosphoribosylformylglycinamidine cyclo-ligase: gart (115179838).
Step 3: 5'-Phosphoribosylglycinamide => 5'-Phosphoribosyl-N-formylglycinamide. 10-Formyltetrahydrofolate + 5'-Phosphoribosylglycinamide <=> Tetrahydrofolate + 5'-Phosphoribosyl-N-formylglycinamide (R04325, EC 2.1.2.2). Catalysed by phosphoribosylamine--glycine ligase / phosphoribosylglycinamide formyltransferase / phosphoribosylformylglycinamidine cyclo-ligase: gart.
Step 4: 5'-Phosphoribosyl-N-formylglycinamide => 2-(Formamido)-N1-(5'-phosphoribosyl)acetamidine. ATP + 5'-Phosphoribosyl-N-formylglycinamide + L-Glutamine + H2O <=> ADP + Orthophosphate + 2-(Formamido)-N1-(5'-phosphoribosyl)acetamidine + L-Glutamate (R04463, EC 6.3.5.3). Catalysed by phosphoribosylformylglycinamidine synthase: pfas (115158443).
Step 5: 2-(Formamido)-N1-(5'-phosphoribosyl)acetamidine => Aminoimidazole ribotide. ATP + 2-(Formamido)-N1-(5'-phosphoribosyl)acetamidine <=> ADP + Orthophosphate + Aminoimidazole ribotide (R04208, EC 6.3.3.1). Catalysed by phosphoribosylamine--glycine ligase / phosphoribosylglycinamide formyltransferase / phosphoribosylformylglycinamidine cyclo-ligase: gart.
Step 6: Aminoimidazole ribotide => 5-Carboxyamino-1-(5-phospho-D-ribosyl)imidazole. Reaction R07404. No gene is listed for this step.
Step 7: 5-Carboxyamino-1-(5-phospho-D-ribosyl)imidazole <=> 1-(5-Phospho-D-ribosyl)-5-amino-4-imidazolecarboxylate. Reaction R07405. No gene is listed for this step.
- Alternative to steps 6-7: Aminoimidazole ribotide <=> 1-(5-Phospho-D-ribosyl)-5-amino-4-imidazolecarboxylate. 1-(5-Phospho-D-ribosyl)-5-amino-4-imidazolecarboxylate <=> Aminoimidazole ribotide + CO2 (R04209, EC 4.1.1.21). Catalysed by phosphoribosylaminoimidazole carboxylase / phosphoribosylaminoimidazole-succinocarboxamide synthase: paics (115158545), 115192372.
Step 8: 1-(5-Phospho-D-ribosyl)-5-amino-4-imidazolecarboxylate <=> 1-(5'-Phosphoribosyl)-5-amino-4-(N-succinocarboxamide)-imidazole. ATP + 1-(5-Phospho-D-ribosyl)-5-amino-4-imidazolecarboxylate + L-Aspartate <=> ADP + Orthophosphate + 1-(5'-Phosphoribosyl)-5-amino-4-(N-succinocarboxamide)-imidazole (R04591, EC 6.3.2.6). Catalysed by phosphoribosylaminoimidazole carboxylase / phosphoribosylaminoimidazole-succinocarboxamide synthase: paics, 115192372.
Step 9: 1-(5'-Phosphoribosyl)-5-amino-4-(N-succinocarboxamide)-imidazole <=> 1-(5'-Phosphoribosyl)-5-amino-4-imidazolecarboxamide. 1-(5'-Phosphoribosyl)-5-amino-4-(N-succinocarboxamide)-imidazole <=> Fumarate + 1-(5'-Phosphoribosyl)-5-amino-4-imidazolecarboxamide (R04559, EC 4.3.2.2). Catalysed by adenylosuccinate lyase: 115196283.
Step 10: 1-(5'-Phosphoribosyl)-5-amino-4-imidazolecarboxamide => 1-(5'-Phosphoribosyl)-5-formamido-4-imidazolecarboxamide. Reaction R04560 or R06975. No gene is listed for this step.
Step 11: 1-(5'-Phosphoribosyl)-5-formamido-4-imidazolecarboxamide <=> IMP. Reaction R01127. No gene is listed for this step.

## Purine degradation, xanthine => urea (module M00546, complete in this genome)
Step 1: Xanthine => Urate. Reaction R02103 (xdh), as in step 7 of module M00958. Alternatively: Reaction R02107 (xdh), as in step 7 of module M00958.
Step 2: Urate => 5-Hydroxyisourate. Urate + Oxygen + H2O <=> 5-Hydroxyisourate + Hydrogen peroxide (R02106, EC 1.7.3.3). Catalysed by urate oxidase: uox (115157933).
Step 3: 5-Hydroxyisourate => 5-Hydroxy-2-oxo-4-ureido-2,5-dihydro-1H-imidazole-5-carboxylate. 5-Hydroxyisourate + H2O <=> 5-Hydroxy-2-oxo-4-ureido-2,5-dihydro-1H-imidazole-5-carboxylate (R06601, EC 3.5.2.17). Catalysed by 5-hydroxyisourate hydrolase: 115192703, 115203153.
Step 4: 5-Hydroxy-2-oxo-4-ureido-2,5-dihydro-1H-imidazole-5-carboxylate => (S)-Allantoin. 5-Hydroxy-2-oxo-4-ureido-2,5-dihydro-1H-imidazole-5-carboxylate <=> (S)-Allantoin + CO2 (R06604, EC 4.1.1.97). Catalysed by 2-oxo-4-hydroxy-4-carboxy-5-ureidoimidazoline decarboxylase: urad (115151115).
Step 5: (S)-Allantoin <=> Allantoate. (S)-Allantoin + H2O <=> Allantoate (R02425, EC 3.5.2.5). Catalysed by allantoinase: zgc:103559 (115158876).
Step 6: Allantoate <=> Urea. Allantoate + H2O <=> (S)-Ureidoglycolate + Urea (R02422, EC 3.5.3.4). Catalysed by allantoicase: allc (115174552).

## Adenine ribonucleotide biosynthesis, IMP => ADP,ATP (module M00049, complete in this genome)
Step 1: IMP => N6-(1,2-Dicarboxyethyl)-AMP. GTP + IMP + L-Aspartate <=> GDP + Orthophosphate + N6-(1,2-Dicarboxyethyl)-AMP (R01135, EC 6.3.4.4). Catalysed by adenylosuccinate synthase: 115172664.
Step 2: N6-(1,2-Dicarboxyethyl)-AMP => AMP. N6-(1,2-Dicarboxyethyl)-AMP <=> Fumarate + AMP (R01083, EC 4.3.2.2). Catalysed by adenylosuccinate lyase: 115196283.
Step 3: AMP <=> ADP. ATP + AMP <=> 2 ADP (R00127, EC 2.7.4.3). Catalysed by adenylate kinase: 115159539, 115173468, 115175120, ak2 (115176192), 115204096; adenylate kinase: ak6 (115200567); adenylate/nucleoside-diphosphate kinase: ak9 (115177144). Alternatively: Nucleoside triphosphate + AMP <=> NDP + ADP (R00333, EC 2.7.4.10). Catalysed by nucleoside-triphosphate--adenylate kinase: 115149430, ak3 (115159127).
Step 4: ADP <=> ATP. ATP + NDP <=> ADP + Nucleoside triphosphate (R00331, EC 2.7.4.6). Catalysed by nucleoside-diphosphate kinase: nme6 (115150481), nme7 (115151437), 115156592, nme4 (115170735), nme3 (115170738), 115171041, 115197180, nme2a (115201228), 115207528; adenylate/nucleoside-diphosphate kinase: ak9.

## Guanine ribonucleotide biosynthesis, IMP => GDP,GTP (module M00050, complete in this genome)
Step 1: IMP => Xanthosine 5'-phosphate. IMP + NAD+ + H2O <=> Xanthosine 5'-phosphate + NADH + H+ (R01130, EC 1.1.1.205). Catalysed by IMP dehydrogenase: 115196661.
Step 2: Xanthosine 5'-phosphate => GMP. ATP + Xanthosine 5'-phosphate + Ammonia <=> AMP + Diphosphate + GMP (R01230, EC 6.3.5.2). Catalysed by GMP synthase (glutamine-hydrolysing): 115163755, gmps (115206631). Alternatively: ATP + Xanthosine 5'-phosphate + L-Glutamine + H2O <=> AMP + Diphosphate + GMP + L-Glutamate (R01231, EC 6.3.5.2). Catalysed by GMP synthase (glutamine-hydrolysing): 115163755, gmps.
Step 3: GMP <=> GDP. ATP + GMP <=> ADP + GDP (R00332, EC 2.7.4.8). Catalysed by guanylate kinase: 115169585.
Step 4: GDP <=> GTP. ATP + GDP <=> ADP + GTP (R00330, EC 2.7.4.6). Catalysed by nucleoside-diphosphate kinase: nme6, nme7, 115156592, nme4, nme3, 115171041, 115197180, nme2a, 115207528; adenylate/nucleoside-diphosphate kinase: ak9.

## Guanine ribonucleotide degradation, GMP => Urate (module M00959, complete in this genome)
Step 1: GMP => Guanosine. GMP + H2O <=> Guanosine + Orthophosphate (R01227, EC 3.1.3.5). Catalysed by 5'-nucleotidase: 115147248, nt5m, 115159460, 115160616, 115160688, 115162416, 115172695, nt5c1aa, 115174597, 115178345, nt5c2a, 115197013, 115200466, 115204171; 5'-nucleotidase: 115172841, 115174945, 115194538.
Step 2: Guanosine <=> Guanine. Guanosine + Orthophosphate <=> Guanine + alpha-D-Ribose 1-phosphate (R02147, EC 2.4.2.1). Catalysed by purine-nucleoside phosphorylase: 115150402, 115157506, 115208022; purine-nucleoside/S-methyl-5'-thioadenosine phosphorylase / adenosine deaminase: lacc1.
Step 3: Guanine => Xanthine. Guanine + H2O <=> Xanthine + Ammonia (R01676, EC 3.5.4.3). Catalysed by guanine deaminase: 115164802, gda (115199855).
Step 4: Xanthine => Urate. Reaction R02103 (xdh), as in step 7 of module M00958. Alternatively: Reaction R02107 (xdh), as in step 7 of module M00958.

## Deoxyribonucleotide biosynthesis, ADP/GDP/CDP/UDP => dATP/dGTP/dCTP/dUTP (module M00053, complete in this genome)
Step 1: ADP => dADP. dADP + Thioredoxin disulfide + H2O <=> Thioredoxin + ADP (R02017, EC 1.17.4.1). Catalysed by ribonucleoside-diphosphate reductase subunit M1: 115148980, 115154439; ribonucleoside-diphosphate reductase subunit M2: 115174977, rrm2b (115176241), rrm2 (115194956).
Step 2: dADP <=> dATP. ATP + dADP <=> ADP + dATP (R01137, EC 2.7.4.6). Catalysed by nucleoside-diphosphate kinase: nme6, nme7, 115156592, nme4, nme3, 115171041, 115197180, nme2a, 115207528; adenylate/nucleoside-diphosphate kinase: ak9.
Step 3: New starting compound: GDP => dGDP. dGDP + Thioredoxin disulfide + H2O <=> GDP + Thioredoxin (R02019, EC 1.17.4.1). Catalysed by ribonucleoside-diphosphate reductase subunit M1: 115148980, 115154439; ribonucleoside-diphosphate reductase subunit M2: 115174977, rrm2b, rrm2.
Step 4: dGDP <=> dGTP. ATP + dGDP <=> ADP + dGTP (R01857, EC 2.7.4.6). Catalysed by nucleoside-diphosphate kinase: nme6, nme7, 115156592, nme4, nme3, 115171041, 115197180, nme2a, 115207528; adenylate/nucleoside-diphosphate kinase: ak9.
Step 5: New starting compound: CDP => dCDP. dCDP + Thioredoxin disulfide + H2O <=> Thioredoxin + CDP (R02024, EC 1.17.4.1). Catalysed by ribonucleoside-diphosphate reductase subunit M1: 115148980, 115154439; ribonucleoside-diphosphate reductase subunit M2: 115174977, rrm2b, rrm2.
Step 6: dCDP => dCTP. ATP + dCDP <=> ADP + dCTP (R02326, EC 2.7.4.6). Catalysed by nucleoside-diphosphate kinase: nme6, nme7, 115156592, nme4, nme3, 115171041, 115197180, nme2a, 115207528; adenylate/nucleoside-diphosphate kinase: ak9.
Step 7: New starting compound: UDP => dUDP. dUDP + Thioredoxin disulfide + H2O <=> Thioredoxin + UDP (R02018, EC 1.17.4.1). Catalysed by ribonucleoside-diphosphate reductase subunit M1: 115148980, 115154439; ribonucleoside-diphosphate reductase subunit M2: 115174977, rrm2b, rrm2.
Step 8: dUDP => dUTP. ATP + dUDP <=> ADP + dUTP (R02331, EC 2.7.4.6). Catalysed by nucleoside-diphosphate kinase: nme6, nme7, 115156592, nme4, nme3, 115171041, 115197180, nme2a, 115207528; adenylate/nucleoside-diphosphate kinase: ak9.

## Further reactions
- D-Ribose 5-phosphate => 5-Phospho-alpha-D-ribose 1-diphosphate. ATP + D-Ribose 5-phosphate <=> AMP + 5-Phospho-alpha-D-ribose 1-diphosphate (R01049, EC 2.7.6.1). Catalysed by ribose-phosphate pyrophosphokinase: 115148987, 115179858.
- 1-(5'-Phosphoribosyl)-5-amino-4-imidazolecarboxamide <=> 5-Amino-4-imidazolecarboxyamide. 1-(5'-Phosphoribosyl)-5-amino-4-imidazolecarboxamide + Diphosphate <=> 5-Amino-4-imidazolecarboxyamide + 5-Phospho-alpha-D-ribose 1-diphosphate (R04378, EC 2.4.2.7). Catalysed by adenine phosphoribosyltransferase: aprt (115202975).
- Adenine <=> Deoxyadenosine. Deoxyadenosine + Orthophosphate <=> Adenine + 2-Deoxy-D-ribose 1-phosphate (R02557, EC 2.4.2.1). Catalysed by purine-nucleoside phosphorylase: 115150402, 115157506, 115208022.
- Deoxyadenosine => dAMP. ATP + Deoxyadenosine <=> ADP + dAMP (R02089, EC 2.7.1.76). Catalysed by deoxycitidine/deoxyadenosine/deoxyguanosine kinase: zgc:110540 (115153923), dck (115159860).
- dAMP <=> dADP. ATP + dAMP <=> ADP + dADP (R01547, EC 2.7.4.3). Catalysed by adenylate kinase: 115159539, 115173468, 115175120, ak2, 115204096; adenylate kinase: ak6; adenylate/nucleoside-diphosphate kinase: ak9.
- dAMP <=> Deoxyadenosine. dAMP + H2O <=> Deoxyadenosine + Orthophosphate (R02088, EC 3.1.3.5, 3.1.3.89). Catalysed by 5'-nucleotidase: 115147248, nt5m, 115159460, 115160616, 115160688, 115162416, 115172695, nt5c1aa, 115174597, 115178345, nt5c2a, 115197013, 115200466, 115204171; 5'-deoxynucleotidase: hddc2 (115193615); 5'-nucleotidase: 115172841, 115174945, 115194538.
- Deoxyadenosine => Deoxyinosine. Deoxyadenosine + H2O <=> Deoxyinosine + Ammonia (R02556, EC 3.5.4.4). Catalysed by adenosine deaminase: 115167917; adenosine deaminase CECR1: ada2, ada2b.
- Deoxyinosine <=> Hypoxanthine. Deoxyinosine + Orthophosphate <=> Hypoxanthine + 2-Deoxy-D-ribose 1-phosphate (R02748, EC 2.4.2.1). Catalysed by purine-nucleoside phosphorylase: 115150402, 115157506, 115208022.
- Adenine => 8-Hydroxyadenine. Adenine + NAD+ + H2O <=> 8-Hydroxyadenine + NADH + H+ (R12987, EC 1.17.1.4). Catalysed by xanthine dehydrogenase/oxidase: xdh.
- 8-Hydroxyadenine => 2,8-Dihydroxyadenine. 8-Hydroxyadenine + NAD+ + H2O <=> 2,8-Dihydroxyadenine + NADH + H+ (R12988, EC 1.17.1.4). Catalysed by xanthine dehydrogenase/oxidase: xdh.
- 8-Hydroxyadenine => 2,8-Dihydroxyadenine. 8-Hydroxyadenine + H2O + Oxygen <=> 2,8-Dihydroxyadenine + Hydrogen peroxide (R12990, EC 1.17.3.2). Catalysed by xanthine dehydrogenase/oxidase: xdh.
- Adenine => 8-Hydroxyadenine. Adenine + H2O + Oxygen <=> 8-Hydroxyadenine + Hydrogen peroxide (R12989, EC 1.17.3.2). Catalysed by xanthine dehydrogenase/oxidase: xdh.
- AMP <=> Adenine. AMP + Diphosphate <=> Adenine + 5-Phospho-alpha-D-ribose 1-diphosphate (R00190, EC 2.4.2.7). Catalysed by adenine phosphoribosyltransferase: aprt.
- Adenosine <=> AMP. ATP + Adenosine <=> ADP + AMP (R00185, EC 2.7.1.20). Catalysed by adenosine kinase: adkb (115153531), adka (115194059).
- Adenosine <=> Adenine. Adenosine + Orthophosphate <=> Adenine + alpha-D-Ribose 1-phosphate (R01561, EC 2.4.2.1). Catalysed by purine-nucleoside phosphorylase: 115150402, 115157506, 115208022; purine-nucleoside/S-methyl-5'-thioadenosine phosphorylase / adenosine deaminase: lacc1.
- Xanthosine 5'-phosphate => Xanthosine. Xanthosine 5'-phosphate + H2O <=> Xanthosine + Orthophosphate (R02719, EC 3.1.3.5). Catalysed by 5'-nucleotidase: 115147248, nt5m, 115159460, 115160616, 115160688, 115162416, 115172695, nt5c1aa, 115174597, 115178345, nt5c2a, 115197013, 115200466, 115204171; 5'-nucleotidase: 115172841, 115174945, 115194538.
- Xanthosine <=> Xanthine. Xanthosine + Orthophosphate <=> Xanthine + alpha-D-Ribose 1-phosphate (R02297, EC 2.4.2.1). Catalysed by purine-nucleoside phosphorylase: 115150402, 115157506, 115208022.
- ADP => AMP. ADP + H2O <=> AMP + Orthophosphate (R00122, EC 3.6.1.5). Catalysed by apyrase: entpd8 (115150352), 115176812, 115180477, entpd1 (115189605), 115189607, 115208079.
- P1,P4-Bis(5'-adenosyl)tetraphosphate => ATP. P1,P4-Bis(5'-adenosyl)tetraphosphate + H2O <=> ATP + AMP (R00184, EC 3.6.1.17). Catalysed by bis(5'-nucleosidyl)-tetraphosphatase: nudt2 (115150209).
- ATP => ADP. ATP + H2O <=> ADP + Orthophosphate (R00086, EC 3.6.1.15, 3.6.1.5). Catalysed by apyrase: entpd8, 115176812, 115180477, entpd1, 115189607, 115208079; nucleoside-triphosphatase: ntpcr (115155250).
- ATP => AMP. ATP + H2O <=> AMP + Diphosphate (R00087, EC 3.6.1.9). Catalysed by ectonucleotide pyrophosphatase/phosphodiesterase family member 1/3: 115173584, enpp1 (115175006), 115195902.
- ATP => 3',5'-Cyclic AMP. ATP <=> 3',5'-Cyclic AMP + Diphosphate (R00089, EC 4.6.1.1). Catalysed by adenylate cyclase 1: 115157130, 115158652, 115169640; adenylate cyclase 2: adcy2b (115173833), 115175633; adenylate cyclase 3: 115175579, 115177411, 115191681; adenylate cyclase 5: adcy5 (115155606), 115160940; adenylate cyclase 6: 115165462, adcy6a (115166185), 115167808, 115168355; adenylate cyclase 7: 115167552, 115203287; adenylate cyclase 8: adcy8 (115156513), si:ch211-132f19.7 (115161910); adenylate cyclase 9: 115147400, 115171775, 115178829, 115206444; adenylate cyclase 10: adcy10 (115179824).
- 3',5'-Cyclic AMP => AMP. 3',5'-Cyclic AMP + H2O <=> AMP (R00191, EC 3.1.4.17, 3.1.4.53). Catalysed by cAMP-specific phosphodiesterase 4: pde4cb (115151674), 115164789, 115203776; cGMP-inhibited 3',5'-cyclic phosphodiesterase B: pde3b (115167086), 115203236; dual 3',5'-cyclic-AMP and -GMP phosphodiesterase 11: 115187739, 115187773; calcium/calmodulin-dependent 3',5'-cyclic nucleotide phosphodiesterase: 115150059, pde1ca (115153346), 115155665, 115161006, 115170255, 115207313; cGMP-dependent 3',5'-cyclic phosphodiesterase: 115154462, 115206605; high affinity cAMP-specific 3',5'-cyclic phosphodiesterase 7: 115156927, 115195502; high affinity cAMP-specific and IBMX-insensitive 3',5'-cyclic phosphodiesterase 8: 115166755; cAMP and cAMP-inhibited cGMP 3',5'-cyclic phosphodiesterase 10: pde10a (115163125), 115201744.
- GMP => IMP. IMP + Ammonia + NADP+ <=> GMP + NADPH + H+ (R01134, EC 1.7.1.7). Catalysed by GMP reductase: gmpr (115173908), 115194404, gmpr2 (115198408).
- GDP => GMP. GDP + H2O <=> GMP + Orthophosphate (R00328, EC 3.6.1.5, 3.6.1.6). Catalysed by apyrase: entpd8, 115176812, 115180477, entpd1, 115189607, 115208079; ectonucleoside triphosphate diphosphohydrolase 5/6: 115153114, 115162308, 115171117, 115172595, 115174500, entpd6 (115193883); soluble calcium-activated nucleotidase 1: 115147544, 115171815, 115184177, cant1a (115207194); ectonucleoside triphosphate diphosphohydrolase 4: entpd4 (115164549).
- dGTP => dGMP. dGTP + H2O <=> dGMP + Diphosphate (R01855, EC 3.6.1.-). Catalysed by XTP/dITP diphosphohydrolase: itpa (115192428).
- dGMP <=> Deoxyguanosine. dGMP + H2O <=> Deoxyguanosine + Orthophosphate (R01968, EC 3.1.3.5, 3.1.3.89). Catalysed by 5'-nucleotidase: 115147248, nt5m, 115159460, 115160616, 115160688, 115162416, 115172695, nt5c1aa, 115174597, 115178345, nt5c2a, 115197013, 115200466, 115204171; 5'-deoxynucleotidase: hddc2; 5'-nucleotidase: 115172841, 115174945, 115194538.
- Deoxyguanosine <=> dGMP. ATP + Deoxyguanosine <=> ADP + dGMP (R01967, EC 2.7.1.113). Catalysed by deoxycitidine/deoxyadenosine/deoxyguanosine kinase: zgc:110540, dck; deoxyguanosine kinase: dguok (115200188).
- dGMP <=> dGDP. ATP + dGMP <=> ADP + dGDP (R02090, EC 2.7.4.8). Catalysed by guanylate kinase: 115169585.
- N6-Succino-2-amino-2'-deoxyadenylate => dZMP. N6-Succino-2-amino-2'-deoxyadenylate <=> dZMP + Fumarate (R12851, EC 4.3.2.2). Catalysed by adenylosuccinate lyase: 115196283.
- dZMP => dZDP. dZMP + ATP <=> dZDP + ADP (R12852, EC 2.7.4.8). Catalysed by guanylate kinase: 115169585.
- dZDP => dZTP. dZDP + ATP <=> dZTP + ADP (R12853, EC 2.7.4.6). Catalysed by nucleoside-diphosphate kinase: nme6, nme7, 115156592, nme4, nme3, 115171041, 115197180, nme2a, 115207528.
- Deoxyguanosine <=> Guanine. Deoxyguanosine + Orthophosphate <=> Guanine + 2-Deoxy-D-ribose 1-phosphate (R01969, EC 2.4.2.1). Catalysed by purine-nucleoside phosphorylase: 115150402, 115157506, 115208022.
- GTP => GDP. GTP + H2O <=> GDP + Orthophosphate (R00335, EC 3.6.1.5). Catalysed by apyrase: entpd8, 115176812, 115180477, entpd1, 115189607, 115208079.
- GTP => GMP. GTP + H2O <=> GMP + Diphosphate (R00426, EC 3.6.1.9). Catalysed by ectonucleotide pyrophosphatase/phosphodiesterase family member 1/3: 115173584, enpp1, 115195902.
- GTP => 3',5'-Cyclic GMP. GTP <=> 3',5'-Cyclic GMP + Diphosphate (R00434, EC 4.6.1.1, 4.6.1.2). Catalysed by guanylate cyclase, other: 115177019, 115179042; adenylate cyclase 1: 115157130, 115158652, 115169640; adenylate cyclase 2: adcy2b, 115175633; adenylate cyclase 3: 115175579, 115177411, 115191681; adenylate cyclase 5: adcy5, 115160940; adenylate cyclase 6: 115165462, adcy6a, 115167808, 115168355; adenylate cyclase 7: 115167552, 115203287; adenylate cyclase 8: adcy8, si:ch211-132f19.7; adenylate cyclase 9: 115147400, 115171775, 115178829, 115206444; adenylate cyclase 10: adcy10; guanylate cyclase soluble subunit alpha: gucy1a2 (115163899), 115192056, 115202058, 115206575; guanylate cyclase soluble subunit beta: gucy1b2 (115179659), gucy1b1 (115192057), 115202059, 115205869; heat-stable enterotoxin receptor: 115153591, 115171297, 115200030, 115201328; guanylate cyclase 2D/E: 115148960, 115154416; guanylate cyclase 2F: 115163599, gc2 (115194643), 115204484, 115206493; atrial natriuretic peptide receptor 1: 115173623, 115175842, 115176751, 115179822; atrial natriuretic peptide receptor 2: 115157926, 115159593, 115195009, npr2 (115204045); guanylate cyclase 2G: gucy2g (115163448).
- 3',5'-Cyclic GMP => GMP. 3',5'-Cyclic GMP + H2O <=> GMP (R01234, EC 3.1.4.17, 3.1.4.35). Catalysed by rod cGMP-specific 3',5'-cyclic phosphodiesterase subunit alpha: pde6a (115205437); cGMP-inhibited 3',5'-cyclic phosphodiesterase B: pde3b, 115203236; dual 3',5'-cyclic-AMP and -GMP phosphodiesterase 11: 115187739, 115187773; calcium/calmodulin-dependent 3',5'-cyclic nucleotide phosphodiesterase: 115150059, pde1ca, 115155665, 115161006, 115170255, 115207313; rod cGMP-specific 3',5'-cyclic phosphodiesterase subunit beta: 115149259; cone cGMP-specific 3',5'-cyclic phosphodiesterase subunit alpha': 115157390, pde6c (115201140); retinal rod rhodopsin-sensitive cGMP 3',5'-cyclic phosphodiesterase subunit delta: pde6d (115158805), 115192181; high affinity cGMP-specific 3',5'-cyclic phosphodiesterase 9: pde9ab (115154090), 115160954, pde9a (115161363), pde9ac (115162933), 115205888; cGMP-specific 3',5'-cyclic phosphodiesterase: pde5ab (115194119), 115199218; cGMP-dependent 3',5'-cyclic phosphodiesterase: 115154462, 115206605; cAMP and cAMP-inhibited cGMP 3',5'-cyclic phosphodiesterase 10: pde10a, 115201744.
- GTP => P1,P4-Bis(5'-guanosyl) tetraphosphate. P1,P4-Bis(5'-guanosyl) tetraphosphate + H2O <=> GTP + GMP (R01232, EC 3.6.1.17). Catalysed by bis(5'-nucleosidyl)-tetraphosphatase: nudt2.
- P1,P3-Bis(5'-adenosyl) triphosphate => ADP. P1,P3-Bis(5'-adenosyl) triphosphate + H2O <=> ADP + AMP (R00187, EC 3.6.1.29). Catalysed by bis(5'-adenosyl)-triphosphatase: fhit (115207673); ectonucleotide pyrophosphatase/phosphodiesterase family member 4: enpp4 (115172484).
- ITP => IDP. ITP + H2O <=> IDP + Orthophosphate (R00719, EC 3.6.1.5). Catalysed by apyrase: entpd8, 115176812, 115180477, entpd1, 115189607, 115208079.
- IDP <=> ITP. ATP + IDP <=> ADP + ITP (R00722, EC 2.7.4.6). Catalysed by nucleoside-diphosphate kinase: nme6, nme7, 115156592, nme4, nme3, 115171041, 115197180, nme2a, 115207528; adenylate/nucleoside-diphosphate kinase: ak9.
- ITP => IMP. ITP + H2O <=> IMP + Diphosphate (R00720, EC 3.6.1.66). Catalysed by XTP/dITP diphosphohydrolase: itpa.
- IDP => IMP. IDP + H2O <=> IMP + Orthophosphate (R00961, EC 3.6.1.5, 3.6.1.6, 3.6.1.64). Catalysed by apyrase: entpd8, 115176812, 115180477, entpd1, 115189607, 115208079; ectonucleoside triphosphate diphosphohydrolase 5/6: 115153114, 115162308, 115171117, 115172595, 115174500, entpd6; soluble calcium-activated nucleotidase 1: 115147544, 115171815, 115184177, cant1a; ectonucleoside triphosphate diphosphohydrolase 4: entpd4; U8 snoRNA-decapping enzyme: zgc:103759 (115155948).
- ADP-ribose => D-Ribose 5-phosphate. ADP-ribose + H2O <=> AMP + D-Ribose 5-phosphate (R01054, EC 3.6.1.13, 3.6.1.53). Catalysed by manganese-dependent ADP-ribose/CDP-alcohol diphosphatase: adprm (115201274); ADP-ribose diphosphatase: nudt9 (115170803), 115191629.
- alpha-D-Ribose 1-phosphate <=> D-Ribose 5-phosphate (R01057, EC 5.4.2.2, 5.4.2.7). Catalysed by phosphoglucomutase: 115156623; phosphoglucomutase / phosphopentomutase: 115184535.
- P1,P4-Bis(5'-xanthosyl) tetraphosphate => XTP. P1,P4-Bis(5'-xanthosyl) tetraphosphate + H2O <=> XTP + Xanthosine 5'-phosphate (R02805, EC 3.6.1.17). Catalysed by bis(5'-nucleosidyl)-tetraphosphatase: nudt2.
- XTP => Xanthosine 5'-phosphate. XTP + H2O <=> Xanthosine 5'-phosphate + Diphosphate (R02720, EC 3.6.1.66). Catalysed by XTP/dITP diphosphohydrolase: itpa.
- dIDP <=> dITP. ATP + dIDP <=> ADP + dITP (R03530, EC 2.7.4.6). Catalysed by nucleoside-diphosphate kinase: nme6, nme7, 115156592, nme4, nme3, 115171041, 115197180, nme2a, 115207528; adenylate/nucleoside-diphosphate kinase: ak9.
- dITP => 2'-Deoxyinosine 5'-phosphate. dITP + H2O <=> 2'-Deoxyinosine 5'-phosphate + Diphosphate (R03531, EC 3.6.1.66). Catalysed by XTP/dITP diphosphohydrolase: itpa.
- dIDP => 2'-Deoxyinosine 5'-phosphate. dIDP + H2O <=> 2'-Deoxyinosine 5'-phosphate + Orthophosphate (R10235, EC 3.6.1.64). Catalysed by U8 snoRNA-decapping enzyme: zgc:103759.
- Sulfate => Adenylyl sulfate. ATP + Sulfate <=> Diphosphate + Adenylyl sulfate (R00529, EC 2.7.7.4). Catalysed by 3'-phosphoadenosine 5'-phosphosulfate synthase: 115191725, 115193757.
- Adenylyl sulfate => 3'-Phosphoadenylyl sulfate. ATP + Adenylyl sulfate <=> ADP + 3'-Phosphoadenylyl sulfate (R00509, EC 2.7.1.25). Catalysed by 3'-phosphoadenosine 5'-phosphosulfate synthase: 115191725, 115193757.

## Modules complete in this genome
- De novo purine biosynthesis, PRPP + glutamine => IMP (M00048)
- Adenine ribonucleotide biosynthesis, IMP => ADP,ATP (M00049)
- Guanine ribonucleotide biosynthesis, IMP => GDP,GTP (M00050)
- Deoxyribonucleotide biosynthesis, ADP/GDP/CDP/UDP => dATP/dGTP/dCTP/dUTP (M00053)
- PRPP biosynthesis, ribose-5P => PRPP (M00005)
- Purine degradation, xanthine => urea (M00546)
- Guanine ribonucleotide degradation, GMP => Urate (M00959)
- Adenine ribonucleotide degradation, AMP => Urate (M00958)
